Organism: Heliomicrobium gestii. Proteins placed by automatic annotation (unreviewed entries).

Other members. Genes: efp (GTO89_09525, A0A845L953)

Pathway: polypeptide chain elongation (protein biosynthesis) in Heliomicrobium gestii.
